AGORA2 Clostridium tyrobutyricum UC7086: Nucleotide interconversion
Organism: Clostridium tyrobutyricum UC7086
60 reactions and 58 genes.

1. Adenylate Kinase, EC 2.7.4.3
   AMP + ATP <=> 2 ADP  (cytosol)
   Genes: 1212547.3.2623_17.peg

2. Adentylate Kinase (GTP), EC 2.7.4.10, 2.7.4.4
   AMP + GTP <=> ADP + GDP  (cytosol)
   Genes: 1212547.3.2623_17.peg

3. Adenylate Cyclase, EC 4.6.1.1
   ATP => 3,5-cyclic AMP(1-) + Diphosphate  (cytosol)
   Genes: B380_RS0114065 or B380_RS0114065

4. Adenosine Kinase, EC 2.7.1.20, 2.7.1.74
   Adenosine + ATP => ADP + AMP + H+  (cytosol)
   Genes: WP_017751230.1 or B380_RS0104220

5. ADPribose Diphosphatase, EC 3.6.1.13
   ADPribose + H2O => AMP + 2 H+ + alpha-D-Ribose 5-phosphate  (cytosol)
   Genes: B380_RS0112370 or B380_RS0101745

6. Adenylosuccinate Synthase, EC 6.3.4.4
   L-aspartate + GTP + IMP => N6-(1,2-Dicarboxyethyl)-AMP + GDP + 2 H+ + phosphate  (cytosol)
   Genes: 1212547.3.958.peg

7. 3, 5-Bisphosphate Nucleotidase, EC 3.1.3.7, 3.1.3.97
   H2O + adenosine 3,5-bismonophosphate(4-) => AMP + phosphate  (cytosol)

8. ATPcytidine 5-Phosphotransferase, EC 2.7.1.213, 2.7.1.48
   ATP + Cytidine => ADP + CMP + H+  (cytosol)
   Genes: B380_RS0114085

9. cytidine kinase (GTP), EC 2.7.1.213, 2.7.1.48
   Cytidine + GTP => CMP + GDP + H+  (cytosol)
   Genes: B380_RS0114085

10. Cytidylate Kinase (CMP), EC 2.7.4.14, 2.7.4.25
   ATP + CMP <=> ADP + CDP  (cytosol)
   Genes: B380_RS0106440 or WP_017751662.1 or B380_RS0115070 or WP_017753302.1

11. adenylate kinase (CTP)
   AMP + CTP <=> ADP + CDP  (cytosol)
   Genes: 1212547.3.2623_17.peg

12. Nucleoside-Diphosphate Kinase (ATP:CDP), EC 2.7.4.6
   ATP + CDP <=> ADP + CTP  (cytosol)
   Genes: B380_RS0115240 or ndk

13. ribonucleoside-triphosphate reductase (CTP), EC 1.17.4.2
   CTP + Reduced thioredoxin => dCTP + H2O + Oxidized thioredoxin  (cytosol)
   Genes: B380_RS0106740

14. adenylate kinase (dCTP)
   AMP + dCTP <=> ADP + dCDP  (cytosol)
   Genes: 1212547.3.2623_17.peg

15. Cytidylate Kinase (dCMP), EC 2.7.4.13, 2.7.4.14, 2.7.4.25
   ATP + dCMP <=> ADP + dCDP  (cytosol)
   Genes: B380_RS0115070 or WP_017753302.1 or B380_RS0106440 or WP_017751662.1

16. Nucleoside-Diphosphate Kinase (ATP:dCDP), EC 2.7.4.6
   ATP + dCDP <=> ADP + dCTP  (cytosol)
   Genes: B380_RS0115240 or ndk

17. Deoxyadenosine Deaminase, EC 3.5.4.4
   2-deoxyadenosine + H2O + H+ => Deoxyinosine + Ammonium  (cytosol)
   Genes: WP_017750985.1 or B380_RS0102960

18. Deoxyguanylate Kinase (dGMP:ATP), EC 2.7.4.12, 2.7.4.13, 2.7.4.8
   ATP + dGMP <=> ADP + dGDP  (cytosol)
   Genes: (B380_RS0101355 or B380_RS0113830 or gmk) or (B380_RS0101355 or B380_RS0113830 or gmk)

19. adenylate kinase (dGTP)
   AMP + dGTP <=> ADP + dGDP  (cytosol)
   Genes: 1212547.3.2623_17.peg

20. Nucleoside-Diphosphate Kinase (ATP:dGDP), EC 2.7.4.6
   ATP + dGDP <=> ADP + dGTP  (cytosol)
   Genes: B380_RS0115240 or ndk

21. Nucleoside triphosphate tripolyhydrolase, EC 3.1.5.1
   dGTP + H2O => Deoxyguanosine + triphosphate(5-)  (cytosol)
   Genes: CTK_RS11555

22. adenylate kinase (Inorganic triphosphate), EC 2.7.4.3
   AMP + triphosphate(5-) <=> ADP + Diphosphate  (cytosol)
   Genes: B380_RS0113490 or CTK_RS13915

23. Deoxyuridine Kinase (ATP:Deoxyuridine), EC 2.7.1.145, 2.7.1.21
   ATP + Deoxyuridine => ADP + dUMP + H+  (cytosol)
   Genes: (B380_RS0106935 or CTK_RS00735) or WP_017751059.1

24. thymidylate synthase  (Flavin-dependent), EC 2.1.1.45
   dUMP + Reduced FMN + 5,10-Methylenetetrahydrofolate => dTMP + FMN + 5,6,7,8-Tetrahydrofolate  (cytosol)

25. DTMP Kinase, EC 2.7.4.12, 2.7.4.13, 2.7.4.9
   ATP + dTMP => ADP + dTDP  (cytosol)
   Genes: B380_RS0102560

26. adenylate kinase (dTTP)
   AMP + dTTP <=> ADP + dTDP  (cytosol)
   Genes: 1212547.3.2623_17.peg

27. Nucleoside-Diphosphate Kinase (ATP:dTDP), EC 2.7.4.6
   ATP + dTDP <=> ADP + dTTP  (cytosol)
   Genes: B380_RS0115240 or ndk

28. ATP:dUMP Phosphotransferase, EC 3.2.1.18
   ATP + dUMP <=> ADP + dUDP  (cytosol)
   Genes: B380_RS0113830 or B380_RS0101355 or gmk

29. adenylate kinase (dUTP)
   AMP + dUTP <=> ADP + dUDP  (cytosol)
   Genes: 1212547.3.2623_17.peg

30. Nucleoside-Diphosphate Kinase (ATP:dUDP), EC 2.7.4.6
   ATP + dUDP <=> ADP + dUTP  (cytosol)
   Genes: B380_RS0115240 or ndk

31. Deoxyuridine Phosphorylase, EC 2.4.2.1, 2.4.2.2, 2.4.2.3, 2.4.2.4
   Deoxyuridine + phosphate <=> 2-Deoxy-D-ribose 1-phosphate + uracil  (cytosol)
   Genes: B380_RS0105830 or (B380_RS0105105 or CTK_RS02970) or WP_017751542.1

32. GTP 8,9-hydrolase (phosphate-forming)
   GTP + 3 H2O <=> 2-Amino-5-formylamino-6-(5-phosphoribosylamino)pyrimidin-4(3H)-one + H+ + 2 phosphate  (cytosol)
   Genes: CTK_RS06695

33. IMP Dehydrogenase, EC 1.1.1.205
   H2O + IMP + NAD+ => H+ + NADH + Xanthosine 5-phosphate  (cytosol)
   Genes: 1212547.3.1550_19.peg

34. GMP Synthase, EC 6.3.5.2
   ATP + L-glutamine + H2O + Xanthosine 5-phosphate => AMP + L-glutamate + GMP + 2 H+ + Diphosphate  (cytosol)
   Genes: 1212547.3.1549_17.peg or 1212547.3.2750_17.peg or 1212547.3.548_17.peg

35. Guanylate Kinase (GMP:ATP), EC 2.7.4.8
   ATP + GMP <=> ADP + GDP  (cytosol)
   Genes: (B380_RS0113830 or B380_RS0101355 or gmk) or (gmk or B380_RS0113830 or B380_RS0101355)

36. guanylate kinase (GMPdATP), EC 2.7.4.8
   dATP + GMP <=> dADP + GDP  (cytosol)
   Genes: B380_RS0113830 or B380_RS0101355 or gmk

37. adenylate kinase (dATP)
   AMP + dATP <=> ADP + dADP  (cytosol)
   Genes: 1212547.3.2623_17.peg

38. Nucleoside-Diphosphate Kinase (ATP:dADP), EC 2.7.4.6
   ATP + dADP <=> ADP + dATP  (cytosol)
   Genes: B380_RS0115240 or ndk

39. ATP:AMP Phosphotransferase Ec:2.7.4.11
   ATP + dAMP(2-) <=> ADP + dADP  (cytosol)
   Genes: CTK_RS13915 or B380_RS0113490

40. Nucleoside-Diphosphate Kinase (ATP:GDP), EC 2.7.4.6
   ATP + GDP <=> ADP + GTP  (cytosol)
   Genes: B380_RS0115240 or ndk

41. Nucleoside-Diphosphate Kinase (ATP:DIDP), EC 2.7.4.6
   ATP + dIDP <=> ADP + dITP(4-)  (cytosol)
   Genes: ndk

42. Nucleoside-Diphosphate Kinase (ATP:UDP), EC 2.7.4.6
   ATP + UDP <=> ADP + UTP  (cytosol)
   Genes: 1212547.3.2962_16.peg

43. CTP Synthase (NH3), EC 6.3.4.2
   ATP + Ammonium + UTP => ADP + CTP + 2 H+ + phosphate  (cytosol)
   Genes: B380_RS0106920 or (B380_RS0105710 or WP_017751518.1)

44. UTPcytidine 5-phosphotransferase, EC 2.7.1.48
   Cytidine + UTP => CMP + H+ + UDP  (cytosol)
   Genes: B380_RS0114085

45. ribonucleoside-triphosphate reductase (UTP), EC 1.17.4.2
   Reduced thioredoxin + UTP => dUTP + H2O + Oxidized thioredoxin  (cytosol)
   Genes: B380_RS0106740

46. Uridine triphosphate:AMP phosphotransferase, EC 2.7.4.10
   AMP + UTP <=> ADP + UDP  (cytosol)
   Genes: 1212547.3.2623_17.peg

47. ATP:nucleoside-phosphate phosphotransferase
   ATP + Nucleoside phosphate <=> ADP + Nucleoside diphosphate  (cytosol)
   Genes: B380_RS0113830 or B380_RS0101355 or gmk

48. Purine-Nucleoside Phosphorylase (Adenosine), EC 2.4.2.1
   Adenosine + phosphate <=> Adenine + alpha-D-Ribose 1-phosphate  (cytosol)
   Genes: B380_RS0105830 or WP_017751542.1

49. adenine deaminase, EC 3.5.4.2
   Adenine + H2O + H+ => Hypoxanthine + Ammonium  (cytosol)
   Genes: B380_RS0108680 or WP_017753081.1 or WP_017752075.1 or B380_RS0103605 or B380_RS0113910

50. hypoxanthine dehydrogenase, EC 1.17.1.4
   H2O + Hypoxanthine + NAD+ => H+ + NADH + Xanthine  (cytosol)
   Genes: (B380_RS0107330 or B380_RS0113930 or B380_RS0105000 or B380_RS0100710 or B380_RS0108995) or (B380_RS0113920 or B380_RS0104990) or (B380_RS0107330 or B380_RS0104995 or B380_RS0113925 or B380_RS0100710 or B380_RS0108995)

51. Purine-Nucleoside Phosphorylase (Xanthosine), EC 2.4.2.-, 2.4.2.1
   phosphate + xanthosine <=> alpha-D-Ribose 1-phosphate + Xanthine  (cytosol)
   Genes: B380_RS0105830 or WP_017751542.1

52. ribonucleoside-triphosphate reductase (ATP), EC 1.17.4.2
   ATP + Reduced thioredoxin => dATP + H2O + Oxidized thioredoxin  (cytosol)
   Genes: B380_RS0106740

53. ribonucleoside-triphosphate reductase (GTP), EC 1.17.4.2
   GTP + Reduced thioredoxin => dGTP + H2O + Oxidized thioredoxin  (cytosol)
   Genes: B380_RS0106740

54. Sulfate Adenylyltransferase, EC 2.7.7.4
   ATP + H+ + sulfate => 5-adenylyl sulfate(2-) + Diphosphate  (cytosol)
   Genes: 1212547.3.663_10.peg or 1212547.3.664_9.peg

55. Adenylyl-Sulfate Kinase, EC 2.7.1.25
   5-adenylyl sulfate(2-) + ATP => ADP + H+ + Phosphoadenosine phosphosulfate  (cytosol)
   Genes: 1212547.3.657.peg or 1212547.3.664_9.peg

56. Thymidine Kinase (ATP:Thymidine), EC 2.7.1.145, 2.7.1.21
   ATP + Thymidine => ADP + dTMP + H+  (cytosol)
   Genes: (CTK_RS00735 or B380_RS0106935) or WP_017751059.1

57. UMP Kinase, EC 2.7.4.14, 2.7.4.22, 2.7.4.4
   ATP + UMP <=> ADP + UDP  (cytosol)
   Genes: (CTK_RS13915 or B380_RS0113490) or (gmk or B380_RS0101355 or B380_RS0113830)

58. Guanosine Aminohydrolase, EC 3.5.4.15
   Guanosine + H2O + H+ <=> Ammonium + xanthosine  (cytosol)
   Genes: B380_RS0101615

59. ITPcytidine 5-phosphotransferase, EC 2.7.4.14
   Cytidine + ITP(3-) => CMP + H+ + IDP(3-)  (cytosol)
   Genes: B380_RS0115070 or WP_017753302.1 or WP_017751662.1 or B380_RS0106440

60. Nucleoside-Diphosphate Kinase (ATP:IDP), EC 2.7.4.6
   ATP + IDP(3-) <=> ADP + ITP(3-)  (cytosol)
   Genes: B380_RS0115240 or ndk

Genes: B380_RS0108680, WP_017753081.1, WP_017752075.1, B380_RS0103605, B380_RS0113910, 1212547.3.2623_17.peg, B380_RS0113490, CTK_RS13915, B380_RS0114065, WP_017751230.1, B380_RS0104220, B380_RS0112370, B380_RS0101745, 1212547.3.657.peg, 1212547.3.664_9.peg, 1212547.3.958.peg, B380_RS0106920, B380_RS0105710, WP_017751518.1, B380_RS0114085, B380_RS0115070, WP_017753302.1, WP_017751662.1, B380_RS0106440, WP_017750985.1, B380_RS0102960, B380_RS0101355, B380_RS0113830, gmk, B380_RS0102560, B380_RS0106935, CTK_RS00735, WP_017751059.1, B380_RS0105830, B380_RS0105105, CTK_RS02970, WP_017751542.1, 1212547.3.1549_17.peg, 1212547.3.2750_17.peg, 1212547.3.548_17.peg, CTK_RS06695, B380_RS0107330, B380_RS0113930, B380_RS0105000, B380_RS0100710, B380_RS0108995, B380_RS0113920, B380_RS0104990, B380_RS0104995, B380_RS0113925, 1212547.3.1550_19.peg, B380_RS0115240, ndk, 1212547.3.2962_16.peg, CTK_RS11555, B380_RS0106740, 1212547.3.663_10.peg, B380_RS0101615